Pyridoxal 5'-phosphate salvage in Sphingomonas populi

Class: Cofactor metabolism. Proteins placed by automatic annotation (unreviewed entries).

Sub-pathway: pyridoxal 5'-phosphate from pyridoxine 5'-phosphate
Step 1 of 1: pyridoxal 5'-phosphate synthase (EC 1.4.3.5). Genes: pdxH (EWE75_16805, A0A4Q6Y254)
  pyridoxine 5'-phosphate + O2 = pyridoxal 5'-phosphate + H2O2 [RHEA:15149]
  pyridoxamine 5'-phosphate + O2 + H2O = pyridoxal 5'-phosphate + H2O2 + NH4(+) [RHEA:15817]
